2850323.3 (emmamglass/ProbioticsAndWomensHealth): Phenylpropanoid biosynthesis
Organism: Diplocloster agilis
4 reactions and 11 genes.
The model file names no subsystems; reactions are grouped by the subsystem or pathway that their identifiers have in BiGG, VMH, KEGG or MetaCyc, so a group may be only a fragment of its pathway.
The model names genes by KEGG entries, such as anr:Ana3638_23745. These are probably homologs, not this organism's own genes.

1. Beta-D-Glucosyl-2-Coumarinate Glucohydrolase (rxn33569_c), EC 3.2.1.21
   beta-D-Glucosyl-2-coumarinate + H2O <=> 2-Coumarinate + beta-D-Glucose  (cytosol)
   Genes: anr:Ana3638_23745 or ble:BleG1_0578 or psab:PSAB_15045 or blau:DQQ01_03645 or cle:Clole_2594 or now:GBF35_11770 or noa:BKM31_32915 or hsc:HVS_11535 or byl:A4V09_22630

2. S-Adenosyl-L-Methionine:Caffeoyl-Coa 3-O-Methyltransferase (rxn33703_c), EC 2.1.1.104
   5-Hydroxyferuloyl-CoA + S-Adenosyl-L-methionine <=> Sinapoyl-CoA + S-Adenosyl-homocysteine + H+  (cytosol)
   Genes: bce:BC4378

3. phenylacrylic acid decarboxylase (rxn02118_c), EC 4.1.1.-
   4-Coumarate + H+ => 4-Vinylphenol + CO2  (cytosol)
   Genes: ttm:Tthe_0688

4. rxn02415 (rxn02415_c), EC 4.1.1.-
   Caffeate + H+ => 3,4-Dihydroxystyrene + CO2  (cytosol)
   Genes: ttm:Tthe_0688